# DNA replication - Nitrosotalea devaniterrae
KEGG pathway ndv03030
Organism: Nitrosotalea devaniterrae (Prokaryotes > Archaea > Nitrososphaerota > Nitrosotalea)
Projected from a reference pathway through KEGG orthologs, so not all of it need apply to this organism.
Class: Genetic Information Processing > Replication and repair

A complex network of interacting proteins and enzymes is required for DNA replication. Generally, DNA replication follows a multistep enzymatic pathway. At the DNA replication fork, a DNA helicase (DnaB or MCM complex) precedes the DNA synthetic machinery and unwinds the duplex parental DNA in cooperation with the SSB or RPA. On the leading strand, replication occurs continuously in a 5 to 3 direction, whereas on the lagging strand, DNA replication occurs discontinuously by synthesis and joining of short Okazaki fragments. In prokaryotes, the leading strand replication apparatus consists of a DNA polymerase (pol III core), a sliding clamp (beta), and a clamp loader (gamma delta complex). The DNA primase (DnaG) is needed to form RNA primers. Normally, during replication of the lagging-strand DNA template, an RNA primer is removed either by an RNase H or by the 5 to 3 exonuclease activity of DNA pol I, and the DNA ligase joins the Okazaki fragments. In eukaryotes, three DNA polymerases (alpha, delta, and epsilon) have been identified. DNA primase forms a permanent complex with DNA polymerase alpha. PCNA and RFC function as a clamp and a clamp loader. FEN 1 and RNase H1 remove the RNA from the Okazaki fragments and DNA ligase I joins the DNA.

## Genes
* dnaG (NDEV_1635): DNA primase DnaG [K02316; EC 2.7.7.101]
* NDEV_0179: putative RNase H [K03469; EC 3.1.26.4]
* rnhB (NDEV_1679): Ribonuclease HII [K03470; EC 3.1.26.4]
* dpo (NDEV_1069): DNA polymerase 1 [K02319; EC 2.7.7.7]
* NDEV_2106: DNA-directed DNA polymerase [K02323; EC 2.7.7.7]
* polC (NDEV_0007): DNA polymerase II large subunit [K02322; EC 2.7.7.7]
* NDEV_1860: MCM family protein [K10726; EC 5.6.2.3]
* priS (NDEV_0092): DNA primase small subunit PriS [K02683; EC 2.7.7.102]
* priL (NDEV_0091): DNA primase large subunit PriL [K18882]
* pcn (NDEV_2085): DNA polymerase sliding clamp [K04802]
* rfcS (NDEV_1862): Replication factor C small subunit [K04801]
* NDEV_1838: putative ATPase family associated with various cellular activities (AAA) [K04800]
* fen (NDEV_0720): Flap endonuclease 1 [K04799; EC 3.1.-.-]
* lig (NDEV_0787): DNA ligase [K10747; EC 6.5.1.1, 6.5.1.6, 6.5.1.7]
